# A0A0G2K514
Organism: Rattus norvegicus (translated from human by orthology)
Modification: phosphorylation
Evidence: text mining, prediction, high-throughput screens or automatic expansion of pathway diagrams; not curated as such by hand; the effect may be indirect

Proteins and sites reported downstream:
1. Ptk2: Tyr861 [REACH; PMID 30285892]; Tyr928 [REACH; PMID 30285892]
2. XP+006230684: Tyr421 [Sparser; PMID 30568170]; Tyr466 [Sparser; PMID 33614634]